Mycothermus thermophilus CBS 62091 (Mycth1)
===========================================

Carbohydrate-active enzymes of this genome, by CAZy family (JGI protein ids).
Taxonomy ID: 85995
Lineage: cellular organisms; Eukaryota; Opisthokonta; Fungi; Dikarya; Ascomycota; saccharomyceta; Pezizomycotina; leotiomyceta; sordariomyceta; Sordariomycetes; Sordariomycetidae; Sordariales; Chaetomiaceae; Mycothermus
PMID: 39266695
Glycoside Hydrolases (GH) in 149 proteins; GlycosylTransferases (GT) in 70 proteins; Polysaccharide Lyases (PL) in 5 proteins; Carbohydrate Esterases (CE) in 21 proteins; Auxiliary Activitys (AA) in 59 proteins; Carbohydrate-Binding Modules (CBM) in 55 proteins

GH2 (4): 3944; 6259; 7724; 7207
GH3 (8): 5032; 2474; 439; 787; 5136; 5035; 5722; 5085
GH5 (5): 4565; 5229; 870; 4004; 7361
GH5+AA9 (1): 1697
GH6 (2): 269; 3827
GH6+CBM1 (1): 7415
GH7 (4): 7723; 5417; 6763; 1295
GH10 (5): 6952; 1142; 5469; 438; 2627
GH11 (4): 3124; 2684; 3396; 3122
GH11+CBM1 (1): 3836
GH13 (3): 3160; 6979; 1256
GH13+GH133 (1): 401
GH13+GT5 (1): 3159
GH15 (1): 246
GH15+CBM20 (1): 2208
GH16 (10): 6654; 5509; 3767; 5370; 7394; 3341; 5603; 3171; 7140; 1756
GH17 (3): 4838; 3351; 5902
GH18 (8): 5970; 3527; 6798; 3581; 7730; 1903; 6193; 6294
GH20 (1): 7398
GH28 (1): 2010
GH30 (2): 3033; 3652
GH31 (5): 1023; 473; 7055; 1452; 2989
GH36 (1): 1366
GH37 (2): 6889; 435
GH38 (1): 7248
GH43 (3): 4139; 1494; 2714
GH43+CBM35 (1): 7420
GH43+CBM42 (1): 4703
GH43+CBM91 (3): 2625; 2554; 1496
GH43+CBM91+CBM1 (1): 511
GH45 (1): 6947
GH45+CBM1 (1): 6971
GH47 (7): 4742; 1520; 2502; 868; 2354; 4406; 3718
GH51 (1): 7602
GH53 (1): 1075
GH55 (6): 2655; 6445; 6643; 1694; 7629; 4644
GH62 (2): 4704; 6397
GH63 (1): 3440
GH67 (1): 7302
GH71 (1): 7710
GH72 (1): 4403
GH74+CBM1 (1): 1487
GH75 (1): 2066
GH76 (7): 4282; 6845; 7125; 1551; 6846; 2806; 2638
GH79 (1): 6428
GH81 (1): 3712
GH92 (1): 6487
GH93 (1): 7719
GH94 (1): 3591
GH114 (1): 6407
GH115 (2): 7027; 6391
GH125 (2): 3673; 6507
GH128 (3): 5989; 4431; 2555
GH131 (1): 1934
GH131+CBM1 (1): 6167
GH132 (2): 4683; 3729
GH152 (1): 4260
GH154 (1): 5095
GHnc (4): 5921; 7079; 4080; 4541
GT1 (7): 4897; 2831; 3389; 6575; 6631; 4529; 6087
GT2 (10): 2779; 6005; 2048; 1949; 1950; 2272; 5168; 6593; 1974; 3233
GT4 (6): 1638; 4195; 5384; 3805; 5052; 3586
GT8 (1): 174
GT15 (1): 1893
GT20 (3): 7305; 7217; 3404
GT21 (1): 457
GT22 (3): 1456; 3072; 7164
GT24 (1): 4938
GT31 (2): 5149; 1553
GT32 (4): 6610; 5980; 2652; 3426
GT33 (1): 3026
GT34 (2): 3342; 6718
GT39 (1): 6999
GT41 (1): 527
GT50 (1): 4208
GT55 (1): 929
GT57 (2): 4366; 1818
GT58 (1): 2735
GT59 (1): 1262
GT62 (3): 5919; 3671; 6522
GT66 (1): 4548
GT69 (3): 688; 3039; 4201
GT71 (1): 1451
GT76 (1): 1489
GT90 (4): 5656; 5170; 4072; 5765
GTnc (3): 5558; 5169; 430
GTnc+GT32 (1): 5400
PL1 (1): 815
PL3 (1): 5246
PL4 (2): 3051; 675
PL20 (1): 3008
CE1 (3): 4071; 1033; 3592
CE1+CBM1 (1): 6632
CE3 (1): 1304
CE3+CBM1 (1): 3056
CE4 (3): 6935; 799; 7383
CE5 (2): 2562; 5224
CE5+CBM1 (1): 2191
CE8 (1): 5510
CE9 (1): 5721
CE15 (2): 6402; 2057
CE16 (1): 4284
CEnc (1): 7693
AA1 (3): 1637; 4424; 3668
AA3 (10): 778; 1115; 3314; 6095; 6618; 3324; 482; 3366; 3128; 405
AA6 (1): 1354
AA7 (2): 1738; 2626
AA8 (4): 3053; 5645; 2059; 3298
AA8+AA3 (1): 280
AA8+AA3+CBM1 (1): 1209
AA9 (21): 6403; 7412; 3422; 3276; 7354; 1450; 4054; 5652; 1309; 1221; 1491; 5752; 1736; 1222; 7020; 5399; 4920; 214; 2659; 2239; 2647
AA9+CBM1 (6): 7663; 2588; 5398; 7725; 178; 723
AA11 (2): 7200; 3534
AA12 (3): 5730; 1870; 497
AA13+CBM20+GH5 (1): 2226
AA16 (1): 5644
CBM1 (2): 7036; 5991
CBM1+CE12 (1): 7673
CBM1+CE15 (1): 4222
CBM1+CE16 (1): 3594
CBM1+GH10 (1): 2564
CBM1+GH5 (1): 4155
CBM18 (1): 6408
CBM18+CBM18+CBM18 (1): 6667
CBM18+CBM18+CBM18+CBM18+CBM18+CBM18+CBM18+CBM18+GT22 (1): 3933
CBM18+CBM18+GH18 (1): 3932
CBM21 (1): 2968
CBM35+GH26 (1): 1348
CBM43 (1): 2620
CBM48 (1): 5841
CBM48+GH13 (1): 2092
CBM50 (1): 3904
CBM50+CBM18 (1): 2758
CBM50+CBM18+GH18 (1): 3092
CBM50+CBM50 (2): 3090; 6816
CBM50+CBM50+CBM18+GH18 (1): 7004
CBM50+CBM50+CBM50 (1): 6258
CBM52 (3): 3667; 1500; 1268
CBMnc (2): 6121; 4687